# Vesicle trafficking > retrograde trafficking > vesicle tethering > COG tethering complex > component *(COG7)

Organism: Solanum tuberosum
Source: MapMan bin assignment (Mercator4 v7, UniTato)

Genes assigned to this bin (1):
- Soltu.DM.05G006460

Identifier: 22.2.3.1.7
Parent bin: Vesicle trafficking > retrograde trafficking > vesicle tethering > COG tethering complex
